# Protein biosynthesis > ribosome biogenesis > rRNA biosynthesis > rRNA transcription > rDNA transcriptional regulator (NOF1)

Organism: Avicennia marina
Source: MapMan bin assignment (PLAZA 5.0)

Genes assigned to this bin (1):
- MSTRG.26530

Identifier: 17.1.1.1.2
Parent bin: Protein biosynthesis > ribosome biogenesis > rRNA biosynthesis > rRNA transcription
